One subsystem of AGORA2 Bifidobacterium boum DSM 20432, a genome-scale metabolic model of Bifidobacterium boum DSM 20432, version 2.01: 4 reactions and 2 genes.

reaction | equation | compartment | EC | gene rule | PMID
Thioredoxin reductase (EC 1.8.1.9) | H+ + NADPH + Oxidized thioredoxin <-> NADP+ + Reduced thioredoxin | cytosol | 1.8.1.9 | g.239935.CDS.1452 | -
Thiosulfate thiol sulfurtransferase | 2 Reduced glutathione + thiosulfate(2-) <-> Oxidized glutathione + Hydrogen sulfide + Sulfite | cytosol | - | g.239935.CDS.1819 | -
AMP,sulfite:(FAD) oxidoreductase | AMP + FAD + 2 H+ + Sulfite <-> 5-adenylyl sulfate(2-) + FADH2 | cytosol | 1.8.99.2 | - | -
sulfite reductase (NADPH2) | 5 H+ + 3 NADPH + Sulfite -> 3 H2O + Hydrogen sulfide + 3 NADP+ | cytosol | 1.8.1.2 | - | -

Subsystem: Sulfur metabolism